Glycerophospholipid metabolism in Aestuariispira insulae

Class: Membrane lipid metabolism. Proteins placed by automatic annotation (unreviewed entries).

Member: glycerol-3-phosphate dehydrogenase [NAD(P)(+)] (EC 1.1.1.94); glycerol-3-phosphate dehydrogenase (NAD(+)) (EC 1.1.1.8). Genes: gpsA (DFP90_108127, A0A3D9HF51)
  sn-glycerol 3-phosphate + NAD(+) = dihydroxyacetone phosphate + NADH + H(+) [RHEA:11092]
  sn-glycerol 3-phosphate + NADP(+) = dihydroxyacetone phosphate + NADPH + H(+) [RHEA:11096]
